AGORA2 Enterococcus faecalis ERR1204025: Alanine and aspartate metabolism
Organism: Enterococcus faecalis ERR1204025
5 reactions and 6 genes.

1. Alanine glyoxylate aminotransferase (irreversible) (AGTi), EC 2.6.1.44
   L-alanine + glyoxylate → Glycine + Pyruvate  (cytosol)
   Genes: ERR1204025.contigs.RAST.CDS.1978 and ERR1204025.contigs.RAST.CDS.1978
   MetaNetX MNXR574

2. Alanine Racemase (ALAR), EC 5.1.1.1
   L-alanine ⇌ D-alanine  (cytosol)
   Genes: ERR1204025.contigs.RAST.CDS.2282
   Rhea 20252; KEGG R00401; MetaNetX MNXR95693

3. D-alanine--D-alanine ligase (EC 6.3.2.4) (ALAALA)
   2 D-alanine + ATP → ADP + D-Alanyl-D-alanine + H+ + phosphate  (cytosol)
   MetaNetX MNXR614

4. L-Asparagine Amidohydrolase / Cyanoamino Acid Metabolism / Nitrogen Metabolism Ec:3.5.1.1 Ec:3.5.1.38 (r0127)
   L-asparagine + H2O → L-aspartate + Ammonium  (cytosol)
   Genes: ERR1204025.contigs.RAST.CDS.1505
   MetaNetX MNXR81754

5. Aspartate Transaminase (ASPTA), EC 2.6.1.1
   2-Oxoglutarate + L-aspartate ⇌ L-glutamate + Oxaloacetate  (cytosol)
   Genes: ERR1204025.contigs.RAST.CDS.1703 or ERR1204025.contigs.RAST.CDS.2241 or ERR1204025.contigs.RAST.CDS.2679
   Rhea 21827; KEGG R00355; MetaNetX MNXR96079